Organism: Camellia sinensis
Source: TeaCyc enzyme list, placed on PMN pathways by enzyme name (computationally predicted pathway/genome database)

Reactions in order:
1. ammonium + L-glutamate + ATP => H+ + L-glutamine + ADP + phosphate (EC 6.3.1.2)
   enzyme: glutamine synthetase, encoded by CSS0026308, CSS0026524, CSS0007224, CSS0007310, CSS0011691, CSS0034978, CSS0049154, CSS0015313, CSS0037306, CSS0039174, CSS0039720
2. L-glutamine + 2-oxoglutarate + NADH + H+ => 2 L-glutamate + NAD+ (EC 1.4.1.14)
   enzyme: glutamate synthase, encoded by CSS0007758, CSS0050330

Genes (13): CSS0026308, CSS0026524, CSS0007224, CSS0007310, CSS0011691, CSS0034978, CSS0049154, CSS0015313, CSS0037306, CSS0039174, CSS0039720, CSS0007758, CSS0050330

This is the pathway ammonia assimilation cycle I

Identifier: PWY-6963
Synonyms: GS/GOGAT pathway
Pathway class: Ammonia Assimilation
Part of: superpathway of ammonia assimilation (plants)
Sub-pathways: L-glutamine biosynthesis I; L-glutamate biosynthesis IV
Evidence in the reference record: computational

Summary (from the reference record of this pathway):
The primary nitrogen assimilation routes in photosynthetic eukaryotes and prokaryotes are nitrogen fixation, nitrate assimilation, and ammonia assimilation. Ammonia is liberated by photorespiration, protein and amino acid metabolism, and the breakdown of nitrogen transport compounds. The rate of ammonia generation during photorespiration is about 10 times the rate of nitrate assimilation. The ammonia released from photorespiration is immediately re-assimilated via the ammonia assimilation cycle. The net result of this cycle is the conversion of one molecule of ammonia to one molecule of glutamate at the expense of one ATP molecule. The pathway includes two steps catalyzed by glutamine synthetase (GS) and glutamate synthase (also known as glutamine oxoglutarate aminotansferase or GOGAT), and thus is often referred to as the GS/GOGAT pathway. Two types of GOGAT are known in photosynthetic organisms - NADH-dependent, and ferredoxin-dependent. NADH-GOGAT is found in the nucleus of vascular plants, fungi, and diatoms. The ferredoxin-dependent enzyme is only found in Cyanobacteria and photosynthetic eukaryotes (see ammonia assimilation cycle II). An NADPH-dependent version of GOGAT is found in non-photosynthetic bacteria and archaea (see ammonia assimilation cycle III).
